thiamine salvage III

Organism: Volvox carteri
Source: VcarteriCyc enzyme list, placed on PMN pathways by enzyme name (computationally predicted pathway/genome database)

Reaction steps:
1. thiamine + ATP => H+ + thiamine diphosphate + AMP (EC 2.7.6.2; THIAMIN-PYROPHOSPHOKINASE-RXN)
   enzyme: thiamine pyrophosphokinase, encoded by Vocar.0001s0796

Genes (1): Vocar.0001s0796

Identifier: PWY-6898
Synonyms: thiamin salvage III
Pathway class: Thiamine Diphosphate Salvage
Evidence in the reference record: computational
